Path2Models BMID000000140997: Pyrimidine metabolism
Organism: Accumulibacter phosphatis (strain UW-1)
50 reactions and 65 genes.
The model assigns no subsystems; reactions are grouped by the KEGG pathway of their KEGG reaction, so a group may be only a fragment of its pathway. Arrows are two-way because the pipeline did not curate directions.

- UDP + ADP <-> ATP + UMP(2-) in the intracellular. ATP:UMP phosphotransferase (EC 2.7.4.14, 2.7.4.22, 2.7.4.25, 2.7.4.4), encoded by CAP2UW1_2874 or MetaCyc_GHXL_2901_MONOMER.
- uracil + 5-phosphoribosyl diphosphate <-> diphosphate(3-) + UMP(2-) in the intracellular. UMP:diphosphate phospho-alpha-D-ribosyltransferase (EC 2.4.2.9), encoded by CAP2UW1_1208 or CAP2UW1_3594 or MetaCyc_GHXL_3627_MONOMER.
- orotate + 5-phosphoribosyl diphosphate <-> diphosphate(3-) + orotidine 5'-phosphate(3-) in the intracellular. Orotidine-5'-phosphate:diphosphate phospho-alpha-D-ribosyl-transferase (EC 2.4.2.10), encoded by CAP2UW1_0687 or MetaCyc_GHXL_693_MONOMER.
- H(+) + orotidine 5'-phosphate(3-) <-> CO(2) + UMP(2-) in the intracellular. orotidine-5'-phosphate carboxy-lyase (UMP-forming) (EC 4.1.1.23), encoded by CAP2UW1_0004 or MetaCyc_GHXL_4_MONOMER.
- H2O + UMP(2-) <-> uridine + phosphate in the intracellular. Uridine 5'-monophosphate phosphohydrolase (EC 3.1.3.1, 3.1.3.2, 3.1.3.25, 3.1.3.31, 3.1.3.5, 3.1.4.16), encoded by CAP2UW1_1363 or CAP2UW1_1883 or CAP2UW1_1895.
- H(+) + ADP + UMP(2-) <-> uridine + ATP in the intracellular. ATP:uridine 5'-phosphotransferase (EC 2.7.1.48), no gene assigned.
- H(+) + H2O + cytidine <-> NH4(+) + uridine in the intracellular. Cytidine aminohydrolase (EC 3.5.4.5), no gene assigned.
- H(+) + H2O + CTP(3-) <-> UTP (3-) + NH4(+) in the intracellular. CTP aminohydrolase (EC 3.5.4.13), encoded by CAP2UW1_4029.
- 2 H(+) + CTP(3-) + ADP + phosphate <-> UTP (3-) + NH4(+) + ATP in the intracellular. UTP:ammonia ligase (ADP-forming) (EC 6.3.4.2), encoded by CAP2UW1_3327.
- H(+) + H2O + dCTP(3-) <-> NH4(+) + dUTP(3-) in the intracellular. dCTP aminohydrolase (EC 3.5.4.13, 3.5.4.14), encoded by CAP2UW1_4029 or MetaCyc_GHXL_4071_MONOMER.
- H2O + dUTP(3-) <-> H(+) + diphosphate(3-) + dUMP in the intracellular. dUTP nucleotidohydrolase (EC 3.6.1.19, 3.6.1.23), encoded by CAP2UW1_2550 or CAP2UW1_0938 or MetaCyc_GHXL_2576_MONOMER.
- dUDP + ADP <-> dUMP + ATP in the intracellular. ATP:dUMP phosphotransferase (EC 2.7.4.14, 2.7.4.22, 2.7.4.25, 2.7.4.4, 2.7.4.9, 2.7.4.-), encoded by CAP2UW1_2471.
- (6R)-5,10-methylenetetrahydrofolate + dUMP <-> dTMP + dihydrofolate(2-) in the intracellular. 5,10-Methylenetetrahydrofolate:dUMP C-methyltransferase (EC 2.1.1.45), encoded by CAP2UW1_0561 or MetaCyc_GHXL_565_MONOMER.
- dTDP + ADP <-> dTMP + ATP in the intracellular. ATP:dTMP phosphotransferase (EC 2.7.4.12, 2.7.4.9), encoded by CAP2UW1_2471 or MetaCyc_GHXL_2496_MONOMER.
- H2O + dTMP <-> thymidine + phosphate in the intracellular. Thymidylate 5'-phosphohydrolase (EC 3.1.3.35, 3.1.3.5), encoded by CAP2UW1_1363 or CAP2UW1_1883 or CAP2UW1_1895.
- H(+) + dTMP + ADP <-> ATP + thymidine in the intracellular. ATP:thymidine 5'-phosphotransferase (EC 2.7.1.21), no gene assigned.
- thymidine + phosphate <-> thymine + 2-deoxy-alpha-D-ribose 1-phosphate(2-) in the intracellular. thymidine:phosphate deoxy-alpha-D-ribosyltransferase (EC 2.4.2.2, 2.4.2.4), no gene assigned.
- H(+) + H2O + dCMP(2-) <-> NH4(+) + dUMP in the intracellular. dCMP aminohydrolase (EC 3.5.4.12, 3.5.4.14), encoded by MetaCyc_GHXL_2501_MONOMER.
- H(+) + H2O + cytosine <-> NH4(+) + uracil in the intracellular. Cytosine aminohydrolase (EC 3.5.4.1), no gene assigned.
- uridine + phosphate <-> uracil + alpha-D-ribose 1-phosphate(2-) in the intracellular. Uridine:phosphate alpha-D-ribosyltransferase (EC 2.4.2.2, 2.4.2.3), no gene assigned.
- diphosphate(3-) + A 3'-phosphopolynucleotide <-> UTP (3-) + A 3'-phosphopolynucleotide in the intracellular. UTP:RNA uridylyltransferase (EC 2.7.7.48, 2.7.7.52, 2.7.7.6), encoded by CAP2UW1_0931 or CAP2UW1_3468 or CAP2UW1_3499 or CAP2UW1_3500.
- UDP + A 3'-phosphopolynucleotide <-> A 3'-phosphopolynucleotide + phosphate in the intracellular. polyribonucleotide:phosphate uridylyltransferase (EC 2.7.7.8), encoded by CAP2UW1_3353.
- A 3'-phosphopolynucleotide + CTP(3-) <-> diphosphate(3-) + A 3'-phosphopolynucleotide in the intracellular. CTP:RNA cytidylyltransferase (DNA-directed) (EC 2.7.7.48, 2.7.7.6), encoded by CAP2UW1_0931 or CAP2UW1_3468 or CAP2UW1_3499 or CAP2UW1_3500.
- CDP + A 3'-phosphopolynucleotide <-> A 3'-phosphopolynucleotide + phosphate in the intracellular. polyribonucleotide:phosphate cytidylyltransferase (EC 2.7.7.8), encoded by CAP2UW1_3353.
- diphosphate(3-) + DNA <-> dCTP(3-) + DNA in the intracellular. Deoxycytidine triphosphate:DNA deoxynucleotidyltransferase (DNA-directed) (EC 2.7.7.7), encoded by CAP2UW1_0002 or CAP2UW1_0238 or CAP2UW1_0311 or CAP2UW1_0948 or CAP2UW1_1117 or CAP2UW1_2466 or CAP2UW1_2470 or CAP2UW1_3064 or CAP2UW1_3136 or CAP2UW1_3150 or CAP2UW1_3753 or CAP2UW1_3931 or CAP2UW1_4128.
- H(+) + ATP + dCDP <-> dCTP(3-) + ADP in the intracellular. ATP:dCDP phosphotransferase (EC 2.7.4.6), encoded by CAP2UW1_2107 or MetaCyc_GHXL_2118_MONOMER.
- diphosphate(3-) + DNA <-> dTTP(3-) + DNA in the intracellular. deoxythymidine triphosphate:DNA deoxynucleotidyltransferase (DNA-directed) (EC 2.7.7.7), encoded by CAP2UW1_0002 or CAP2UW1_0238 or CAP2UW1_0311 or CAP2UW1_0948 or CAP2UW1_1117 or CAP2UW1_2466 or CAP2UW1_2470 or CAP2UW1_3064 or CAP2UW1_3136 or CAP2UW1_3150 or CAP2UW1_3753 or CAP2UW1_3931 or CAP2UW1_4128.
- H(+) + dTDP + ATP <-> dTTP(3-) + ADP in the intracellular. ATP:dTDP phosphotransferase (EC 2.7.4.6), encoded by CAP2UW1_2107 or MetaCyc_GHXL_2118_MONOMER.
- H(+) + diphosphate(3-) + UMP(2-) <-> UTP (3-) + H2O in the intracellular. Uridine triphosphate pyrophosphohydrolase (EC 3.1.3.31, 3.1.4.1, 3.6.1.19, 3.6.1.23, 3.6.1.8, 3.6.1.9), encoded by CAP2UW1_0938.
- H(+) + UDP + ATP <-> UTP (3-) + ADP in the intracellular. ATP:UDP phosphotransferase (EC 2.7.4.6), encoded by CAP2UW1_2107 or MetaCyc_GHXL_2118_MONOMER.
- 2 H(+) + CTP(3-) + ADP + L-glutamate + phosphate <-> UTP (3-) + H2O + ATP + L-glutamine zwitterion in the intracellular. UTP:L-glutamine amido-ligase (ADP-forming) (EC 6.3.4.2), encoded by CAP2UW1_3327 or MetaCyc_GHXL_3357_MONOMER.
- H2O + 2 ATP + L-glutamine zwitterion + bicarbonate <-> 2 H(+) + carbamoyl phosphate(2-) + 2 ADP + L-glutamate + phosphate in the intracellular. hydrogen-carbonate:L-glutamine amido-ligase (ADP-forming, carbamate-phosphorylating) (EC 6.3.5.5), encoded by CAP2UW1_3741 or CAP2UW1_3742 or MetaCyc_GHXL_977_MONOMER or MetaCyc_GHXL_3775_MONOMER or MetaCyc_GHXL_3776_MONOMER or MetaCyc_GHXL_4369_MONOMER.
- H(+) + N-carbamoyl-L-aspartate(2-) + phosphate <-> carbamoyl phosphate(2-) + L-aspartate(1-) in the intracellular. carbamoyl-phosphate:L-aspartate carbamoyltransferase (EC 2.1.3.2), encoded by CAP2UW1_3595 or MetaCyc_GHXL_3628_MONOMER.
- H(+) + ATP + dUDP <-> dUTP(3-) + ADP in the intracellular. ATP:dUDP phosphotransferase (EC 2.7.4.6), encoded by CAP2UW1_2107.
- H(+) + uridine + GTP <-> H(+) + GDP(2-) + UMP(2-) in the intracellular. GTP:uridine 5'-phosphotransferase (EC 2.7.1.48), no gene assigned.
- H(+) + cytidine + GTP <-> H(+) + GDP(2-) + CMP in the intracellular. GTP:cytidine 5'-phosphotransferase (EC 2.7.1.-, 2.7.1.48), no gene assigned.
- orotate + succinate(2-) <-> (S)-dihydroorotate + fumarate(2-) in the intracellular. (S)-dihydroorotate:fumarate oxidoreductase (EC 1.3.98.1), encoded by CAP2UW1_2960 or MetaCyc_GHXL_2987_MONOMER.
- H2O + (S)-dihydroorotate <-> H(+) + N-carbamoyl-L-aspartate(2-) in the intracellular. (S)-dihydroorotate amidohydrolase (EC 3.5.2.3), encoded by CAP2UW1_0583 or CAP2UW1_3596 or CAP2UW1_4259 or MetaCyc_GHXL_3629_MONOMER or MetaCyc_GHXL_588_MONOMER or MetaCyc_GHXL_4304_MONOMER.
- orotate + a quinol <-> a quinone + (S)-dihydroorotate in the intracellular. (S)-dihydroorotate:quinone oxidoreductase (EC 1.3.5.2), encoded by CAP2UW1_2960.
- H(+) + NADH(2-) + orotate <-> (S)-dihydroorotate + NAD(+) in the intracellular. (S)-dihydroorotate:NAD+ oxidoreductase (EC 1.3.1.14, 1.3.3.2, 1.3.99.11), encoded by CAP2UW1_2960.
- H2O + CMP <-> cytidine + phosphate in the intracellular. Cytidine-5'-monophosphate phosphohydrolase (EC 3.1.3.1, 3.1.3.2, 3.1.3.5), encoded by CAP2UW1_1363 or CAP2UW1_1883 or CAP2UW1_1895.
- H(+) + CMP + ADP <-> ATP + cytidine in the intracellular. ATP:cytidine 5'-phosphotransferase (EC 2.7.1.-, 2.7.1.48, 2.7.1.76), no gene assigned.
- H2O + dCMP(2-) <-> 2'-deoxycytidine + phosphate in the intracellular. 2'-Deoxycytidine 5'-monophosphate phosphohydrolase (EC 3.1.3.-, 3.1.3.5), encoded by CAP2UW1_1363 or CAP2UW1_1883 or CAP2UW1_1895.
- H(+) + 3-oxopropanoate + NADPH <-> NADP(+) + 3-hydroxypropanoate in the intracellular. 3-hydroxypropionate:NADP+ oxidoreductase (EC 1.1.1.-, 1.1.1.298), encoded by CAP2UW1_1864.
- H(+) + thioredoxin disulfide + NADPH <-> thioredoxin + NADP(+) in the intracellular. NADPH:oxidized-thioredoxin oxidoreductase (EC 1.6.4.5, 1.8.1.9), encoded by CAP2UW1_2299 or MetaCyc_GHXL_2319_MONOMER.
- thioredoxin + UDP <-> thioredoxin disulfide + H2O + dUDP in the intracellular. 2'-Deoxyuridine 5'-diphosphate:oxidized-thioredoxin 2'-oxidoreductase (EC 1.17.4.1), encoded by CAP2UW1_1003.
- thioredoxin + CDP <-> thioredoxin disulfide + H2O + dCDP in the intracellular. 2'-Deoxycytidine diphosphate:oxidized-thioredoxin 2'-oxidoreductase (EC 1.17.4.1), encoded by CAP2UW1_1003 or MetaCyc_GHXL_1011_MONOMER.
- H(+) + CDP + ATP <-> CTP(3-) + ADP in the intracellular. ATP:CDP phosphotransferase (EC 2.7.4.3, 2.7.4.6), encoded by CAP2UW1_2107 or MetaCyc_GHXL_2118_MONOMER.
- H2O + CTP(3-) <-> H(+) + CDP + phosphate in the intracellular. CTP phosphohydrolase (EC 3.1.3.2, 3.1.3.8, 3.1.4.16, 3.1.4.37, 3.6.1.15, 3.6.1.28, 3.6.1.3, 3.6.1.5, 3.6.1.6, 3.6.1.9, 3.6.3.44, 3.6.4.1, 3.6.4.12, 3.6.4.13, 3.6.4.2, 3.6.4.8, 3.6.4.9), no gene assigned.
- CDP + ADP <-> ATP + CMP in the intracellular. ATP:CMP phosphotransferase (EC 2.7.4.14, 2.7.4.25, 2.7.4.3), no gene assigned.

Genes: CAP2UW1_1003, CAP2UW1_2874, MetaCyc_GHXL_2901_MONOMER, CAP2UW1_3741, CAP2UW1_3742, MetaCyc_GHXL_977_MONOMER, MetaCyc_GHXL_3775_MONOMER, MetaCyc_GHXL_3776_MONOMER, MetaCyc_GHXL_4369_MONOMER, CAP2UW1_3595, MetaCyc_GHXL_3628_MONOMER, CAP2UW1_0583, CAP2UW1_3596, CAP2UW1_4259, MetaCyc_GHXL_3629_MONOMER, MetaCyc_GHXL_588_MONOMER, MetaCyc_GHXL_4304_MONOMER, CAP2UW1_2960, MetaCyc_GHXL_2987_MONOMER, CAP2UW1_0687, MetaCyc_GHXL_693_MONOMER, CAP2UW1_3353, CAP2UW1_0931, CAP2UW1_3468, CAP2UW1_3499, CAP2UW1_3500, CAP2UW1_2107, MetaCyc_GHXL_2118_MONOMER, CAP2UW1_4029, CAP2UW1_3327, MetaCyc_GHXL_3357_MONOMER, CAP2UW1_1208, CAP2UW1_3594, MetaCyc_GHXL_3627_MONOMER, CAP2UW1_1363, CAP2UW1_1883, CAP2UW1_1895, CAP2UW1_2299, MetaCyc_GHXL_2319_MONOMER, MetaCyc_GHXL_1011_MONOMER, MetaCyc_GHXL_4071_MONOMER, CAP2UW1_0002, CAP2UW1_0238, CAP2UW1_0311, CAP2UW1_0948, CAP2UW1_1117, CAP2UW1_2466, CAP2UW1_2470, CAP2UW1_3064, CAP2UW1_3136, CAP2UW1_3150, CAP2UW1_3753, CAP2UW1_3931, CAP2UW1_4128, CAP2UW1_2550, CAP2UW1_0938, MetaCyc_GHXL_2576_MONOMER, CAP2UW1_2471, CAP2UW1_0561, MetaCyc_GHXL_565_MONOMER, MetaCyc_GHXL_2496_MONOMER, CAP2UW1_0004, MetaCyc_GHXL_4_MONOMER, CAP2UW1_1864, MetaCyc_GHXL_2501_MONOMER